Hexose metabolism in Pseudomonas rhizosphaerae

Class: Carbohydrate metabolism. Proteins placed by automatic annotation (unreviewed entries).

Member: aldose 1-epimerase (EC 5.1.3.3). Genes: LT40_10005 (A0A089YVD3)
  alpha-D-glucose = beta-D-glucose [RHEA:10264]
